D-ribose degradation in Bradyrhizobium australiense

Class: Carbohydrate metabolism. Proteins placed by automatic annotation (unreviewed entries).

Sub-pathway: D-ribose 5-phosphate from beta-D-ribopyranose
Step 2 of 2: ribokinase (EC 2.7.1.15). Genes: rbsK (HCN58_03140, A0A7Y4GMN9)
  D-ribose + ATP = D-ribose 5-phosphate + ADP + H(+) [RHEA:13697]
